Protein homeostasis > ubiquitin-proteasome system > ubiquitin-fold protein conjugation > ubiquitin conjugation (ubiquitylation) > ubiquitin-ligase E3 activities > RING-domain E3 ligase activities > E3 ubiquitin ligase (SNIPER)
Lotus japonicus, MapMan bin assignment (PLAZA 5.0)

Identifier: 19.2.2.1.4.3.9
Parent bin: Protein homeostasis > ubiquitin-proteasome system > ubiquitin-fold protein conjugation > ubiquitin conjugation (ubiquitylation) > ubiquitin-ligase E3 activities > RING-domain E3 ligase activities

Genes assigned to this bin (1):
- Lj2g0016541
